A KEGG organism pathway
Organism: Solibacillus silvestris StLB046 (Prokaryotes > Bacteria > Bacilli > Solibacillus)
Genes are placed on KEGG's reference pathway by orthology. The organism may not use every step.

[Reactions]
3-Hydroxy-9,10-secoandrosta-1,3,5(10)-triene-9,17-dione => 3,4-Dihydroxy-9,10-secoandrosta-1,3,5(10)-triene-9,17-dione. 3-Hydroxy-9,10-secoandrosta-1,3,5(10)-triene-9,17-dione + Reduced FMN + Oxygen <=> 3,4-Dihydroxy-9,10-secoandrosta-1,3,5(10)-triene-9,17-dione + FMN + H2O (R09819, EC 1.14.14.12). Catalysed by 3-hydroxy-9,10-secoandrosta-1,3,5(10)-triene-9,17-dione monooxygenase: SSIL_3695, SSIL_3700.
3-[(3aS,4S,5R,7aS)-5-Hydroxy-7a-methyl-1-oxooctahydro-1H-inden-4-yl]-3-oxopropanoyl-CoA => Acetyl-CoA + (3aS,4S,5R,7aS)-5-Hydroxy-7a-methyl-1-oxooctahydro-1H-indene-4-carboxyl-CoA. 3-[(3aS,4S,5R,7aS)-5-Hydroxy-7a-methyl-1-oxooctahydro-1H-inden-4-yl]-3-oxopropanoyl-CoA + CoA <=> (3aS,4S,5R,7aS)-5-Hydroxy-7a-methyl-1-oxooctahydro-1H-indene-4-carboxyl-CoA + Acetyl-CoA (R13479, EC 2.3.1.16). Catalysed by acetyl-CoA acyltransferase: SSIL_1033, SSIL_2633.
9-Carboxy-6-methyl-3,7-dioxononanoyl-CoA => Acetyl-CoA + 7-Carboxy-4-methyl-5-oxoheptanoyl-CoA. 9-Carboxy-6-methyl-3,7-dioxononanoyl-CoA + CoA <=> 7-Carboxy-4-methyl-5-oxoheptanoyl-CoA + Acetyl-CoA (R13483, EC 2.3.1.16). Catalysed by acetyl-CoA acyltransferase: SSIL_1033, SSIL_2633.
(25R)-3-Oxocholest-4-en-26-oyl-CoA <=> (25S)-3-Oxocholest-4-en-26-oyl-CoA (R13462, EC 5.1.99.4). Catalysed by alpha-methylacyl-CoA racemase: SSIL_2618, SSIL_3761.
Propanal <=> Propanoyl-CoA. Propanal + NAD+ + CoA <=> Propanoyl-CoA + NADH + H+ (R09097, EC 1.2.1.87). Catalysed by acetaldehyde/propanal dehydrogenase: SSIL_0067.
3,24-Dioxocholest-4-en-26-oyl-CoA => Propanoyl-CoA + 3-Oxochol-4-en-24-oyl-CoA. 3,24-Dioxocholest-4-en-26-oyl-CoA + CoA <=> 3-Oxochol-4-en-24-oyl-CoA + Propanoyl-CoA (R13467, EC 2.3.1.16). Catalysed by acetyl-CoA acyltransferase: SSIL_1033, SSIL_2633.
3,22-Dioxochol-4-en-24-oyl-CoA => Acetyl-CoA + 3-Oxopregnene-20-carboxyl-CoA. 3,22-Dioxochol-4-en-24-oyl-CoA + CoA <=> 3-Oxopregnene-20-carboxyl-CoA + Acetyl-CoA (R13471, EC 2.3.1.16). Catalysed by acetyl-CoA acyltransferase: SSIL_1033, SSIL_2633.

[Compounds on the reference map, across all species]
Pyruvate; Acetyl-CoA; Succinyl-CoA; Propanoyl-CoA; Cholesterol; Androstenedione; Propanal; Testosterone; Cholest-4-en-3-one; 5alpha-Androstane-3,17-dione; Dehydroepiandrosterone; 3,4-Dihydroxy-9,10-secoandrosta-1,3,5(10)-triene-9,17-dione; 3-Hydroxy-5,9,17-trioxo-4,5:9,10-disecoandrosta-1(10),2-dien-4-oate; 4-Hydroxy-2-oxohexanoic acid; Epiandrosterone; 2-Hydroxy-cis-hex-2,4-dienoate; 9alpha-Hydroxyandrosta-1,4-diene-3,17-dione; 3-Hydroxy-9,10-secoandrosta-1,3,5(10)-triene-9,17-dione; Androsta-1,4-diene-3,17-dione; 3-[(3aS,4S,7aS)-7a-Methyl-1,5-dioxo-octahydro-1H-inden-4-yl]propanoate; 5-Androstene-3,17-dione; 3-[(3aS,4S,7aS)-7a-Methyl-1,5-dioxo-octahydro-1H-inden-4-yl]propanoyl-CoA; (25R)-3-Oxocholest-4-en-26-oate; (25S)-3-Oxocholest-4-en-26-oyl-CoA; Delta4-Dafachronic acid; 3-Oxochol-4-en-24-oyl-CoA; 3-[(3aS,4S,5R,7aS)-5-Hydroxy-7a-methyl-1-oxooctahydro-1H-inden-4-yl]propanoyl-CoA; (2E)-3-[(3aS,4S,5R,7aS)-5-Hydroxy-7a-methyl-1-oxooctahydro-1H-inden-4-yl]prop-2-enoyl-CoA; 3-[(3aS,4S,5R,7aS)-5-Hydroxy-7a-methyl-1-oxooctahydro-1H-inden-4-yl]-3-hydroxypropanoyl-CoA; 3-[(3aS,4S,5R,7aS)-5-Hydroxy-7a-methyl-1-oxooctahydro-1H-inden-4-yl]-3-oxopropanoyl-CoA; (3aS,4S,5R,7aS)-5-Hydroxy-7a-methyl-1-oxooctahydro-1H-indene-4-carboxyl-CoA; (7aS)-7a-Methyl-1,5-dioxo-2,3,5,6,7,7a-hexahydro-1H-indene-4-carboxyl-CoA; 3-Oxocholest-4,24-dien-26-oyl-CoA; (25R)-3-Oxocholest-4-en-26-oyl-CoA; 24-Hydroxy-3-oxocholest-4-en-26-oyl-CoA; 3,24-Dioxocholest-4-en-26-oyl-CoA; 3-Oxochol-4,22-dien-24-oyl-CoA; (22S)-Hydroxy-3-oxochol-4-en-24-oyl-CoA; 3,22-Dioxochol-4-en-24-oyl-CoA; 3-Oxopregnene-20-carboxyl-CoA; 3-Oxo-4,17-pregnadiene-20-carboxyl-CoA; 17-Hydroxy-3-oxo-4-pregnene-20-carboxyl-CoA; (3R)-2-(2-carboxyethyl)-3-methyl-6-oxocyclohex-1-ene-1-carboxyl-CoA; 9-Carboxy-6-methyl-3,7-dioxononanoyl-CoA; 7-Carboxy-4-methyl-5-oxoheptanoyl-CoA; (2E)-7-Carboxy-4-methyl-5-oxohept-2-enoyl-CoA; 7-Carboxy-3-hydroxy-4-methyl-5-oxoheptanoyl-CoA; 7-Carboxy-4-methyl-3,5-dioxoheptanoyl-CoA; 5-Carboxy-2-methyl-3-oxopentanoyl-CoA

The pathway described above: Steroid degradation - Solibacillus silvestris StLB046
KEGG pathway siv00984
Class: Metabolism > Xenobiotics biodegradation and metabolism

[Related pathways]
Glycolysis / Gluconeogenesis; Citrate cycle (TCA cycle); Steroid biosynthesis; Propanoate metabolism
